KLHL3
Organism: Homo sapiens
Modification: phosphorylation
Evidence: text mining, prediction, high-throughput screens or automatic expansion of pathway diagrams; not curated as such by hand; the effect may be indirect
Protein name: Kelch-like protein 3

Proteins and sites reported downstream:
1. KLHL3: Ser433 [Sparser; PMID 32731518]